Organism: Micromonospora yangpuensis. Proteins placed by automatic annotation (unreviewed entries).

Member: long-chain-fatty-acyl-CoA reductase (EC 1.2.1.50). Genes: GA0070617_2258 (A0A1C6UGK1)
  a long-chain fatty aldehyde + NADP(+) + CoA = a long-chain fatty acyl-CoA + NADPH + H(+) [RHEA:15437]

Pathway: fatty acid reduction for biolumincescence (lipid metabolism) in Micromonospora yangpuensis.
